Transport, Outer Membrane Porin in Mycobacterium doricum DSM 44339
Subsystem of EMBL GEMs Mycobacterium doricum DSM 44339, a genome-scale metabolic model of Mycobacterium doricum DSM 44339. It holds 22 reactions.
The model file names no subsystems; reactions are grouped by the subsystem or pathway that their identifiers have in BiGG, VMH, KEGG or MetaCyc, so a group may be only a fragment of its pathway.

- Allantoin [extracellular space] ⇌ Allantoin [periplasm]. Allantoin transport via diffusion (extracellular to periplasm), no gene assigned.
- Butyrate (n-C4:0) [extracellular space] ⇌ Butyrate (n-C4:0) [periplasm]. Butyrate transport via diffusion (extracellular to periplasm), no gene assigned.
- Calcium [extracellular space] ⇌ Calcium [periplasm]. Calcium (Ca+2) transport via diffusion (extracellular to periplasm) (EC 3.6.3.8), no gene assigned.
- Cadmium [extracellular space] ⇌ Cadmium [periplasm]. Cadmium (Cd+2) transport via diffusion (extracellular to periplasm), no gene assigned.
- Cys-Gly [extracellular space] ⇌ Cys-Gly [periplasm]. L-Cysteinylglycine transport via diffusion (extracellular to periplasm), no gene assigned.
- Chloride [extracellular space] ⇌ Chloride [periplasm]. Chloride (Cl-1) transport via diffusion (extracellular to periplasm), no gene assigned.
- D-Alanine [extracellular space] ⇌ D-Alanine [periplasm]. D-Alanine transport via diffusion (extracellular to periplasm), no gene assigned.
- Decanoate (n-C10:0) [extracellular space] ⇌ Decanoate (n-C10:0) [periplasm]. Decanoate transport via diffusion (extracellular to periplasm), no gene assigned.
- Fe3+ [extracellular space] ⇌ Fe3+ [periplasm]. Iron (III) transport via diffusion (extracellular to periplasm), no gene assigned.
- D-Fructose [extracellular space] ⇌ D-Fructose [periplasm]. D-fructose transport via diffusion (extracellular to periplasm), no gene assigned.
- D-Glucose [extracellular space] ⇌ D-Glucose [periplasm]. Glucose transport via diffusion (extracellular to periplasm), no gene assigned.
- H2O [extracellular space] ⇌ H2O [periplasm]. H2O transport via diffusion (extracellular to periplasm), spontaneous (no gene).
- Hg2+ [extracellular space] ⇌ Hg2+ [periplasm]. Mercury (Hg+2) transport via diffusion (extracellular to periplasm), no gene assigned.
- 3-(3-hydroxy-phenyl)propionate [extracellular space] ⇌ 3-(3-hydroxy-phenyl)propionate [periplasm]. 3-(3-hydroxyphenyl)propionate transport via diffusion (extracellular to periplasm), no gene assigned.
- L-Idonate [extracellular space] ⇌ L-Idonate [periplasm]. L-idonate transport via diffusion (extracellular to periplasm), no gene assigned.
- Methanol [extracellular space] ⇌ Methanol [periplasm]. Methanol transport via diffusion (extracellular to periplasm), no gene assigned.
- Ammonium [extracellular space] ⇌ Ammonium [periplasm]. Ammonia transport via diffusion (extracellular to periplasm), spontaneous (no gene).
- Octanoate (n-C8:0) [extracellular space] ⇌ Octanoate (n-C8:0) [periplasm]. Octanoate transport via diffusion (extracellular to periplasm), no gene assigned.
- Phosphonate [extracellular space] ⇌ Phosphonate [periplasm]. Phosphonate transport via diffusion (extracellular to periplasm), no gene assigned.
- L-Prolinylglycine [extracellular space] ⇌ L-Prolinylglycine [periplasm]. L-Prolinylglycine transport via diffusion (extracellular to periplasm), no gene assigned.
- Shikimate [extracellular space] ⇌ Shikimate [periplasm]. Shikimate transport via diffusion (extracellular to periplasm), no gene assigned.
- Uracil [extracellular space] ⇌ Uracil [periplasm]. Uracil transport via diffusion (extracellular to periplasm), no gene assigned.